Target: TRGV10
Organism: Homo sapiens
Evidence: text mining, prediction, high-throughput screens or automatic expansion of pathway diagrams; not curated as such by hand
Identifier: A0A0A0MS01
Protein name: Probable non-functional T cell receptor gamma variable 10

Text-mined or predicted regulation:
Transcription factors without a cited paper, each regulates transcription of TRGV10: STAT1 [PAZAR, DoRothEA confidence D]

Intercellular roles and location: plasma membrane, receptor